Glycolysis in Desulfurivibrio alkaliphilus AHT 2

Genome GCF_000092205.1 (Thermodesulfobacteriota); 12 of 18 orthologous groups present.

- Glk, Glucokinase (COG0837; EC 2.7.1.2): DAAHT2_RS05015 (WP_013163213.1, 383 aa)
- Pgi, Glucose-6-phosphate isomerase (COG0166; EC 5.3.1.9): DAAHT2_RS00035 (WP_013162255.1, 538 aa)
- PfkA, 6-phosphofructokinase, ATP- or PPi-dependent (COG0205; EC 2.7.1.11;EC 2.7.1.90): DAAHT2_RS06465 (WP_013163490.1, 365 aa)
- RbsK, 6-phosphofructokinase, ribokinase family (COG0524; EC 2.7.1.11): DAAHT2_RS06835 (WP_013163558.1, 305 aa), DAAHT2_RS10480 (WP_013164254.1, 310 aa)
- Fba, Fructose bisphosphate aldolase, class II (COG0191; EC 4.1.2.13): DAAHT2_RS03510 (WP_013162921.1, 427 aa)
- TpiA, Triosephosphate isomerase (COG0149; EC 5.3.1.1): DAAHT2_RS00205 (WP_013162282.1, 249 aa)
- GapA, Glyceraldehyde-3-phosphate dehydrogenase (COG0057; EC 1.2.1.12): DAAHT2_RS00190 (WP_013162279.1, 402 aa), DAAHT2_RS10640 (WP_013164283.1, 334 aa)
- Pgk, 3-phosphoglycerate kinase (COG0126; EC 2.7.2.3): DAAHT2_RS00200 (WP_013162281.1, 392 aa)
- GpmI, Phosphoglycerate mutase, BPG-independent (COG0696; EC 5.4.2.12): DAAHT2_RS03280 (WP_013162878.1, 537 aa)
- ApgM, Phosphoglycerate mutase, BPG-independent, archaeal type (COG3635; EC 5.4.2.12): DAAHT2_RS04490 (WP_013163118.1, 413 aa), DAAHT2_RS13455 (WP_013164822.1, 450 aa)
- Eno, Enolase (COG0148; EC 4.2.1.11): DAAHT2_RS04380 (WP_013163097.1, 430 aa)
- PykF, Pyruvate kinase (COG0469; EC 2.7.1.40): DAAHT2_RS06380 (WP_013163475.1, 482 aa)
Not found in this genome: Hxk (COG5026), OxdD (COG2140), Pfk2 (COG4809), Fba1 (COG3588), FbaB (COG1830), GpmA (COG0588)
